# Degradation of flavonoids - Actinoplanes sp. SE50
KEGG pathway acts00946
Organism: Actinoplanes sp. SE50 (Prokaryotes > Bacteria > Actinomycetota > Actinoplanes)
Projected from a reference pathway through KEGG orthologs, so not all of it need apply to this organism.
Class: Metabolism > Biosynthesis of other secondary metabolites

[Reactions]
* Daidzin => Daidzein. Daidzin + H2O <=> Daidzein + beta-D-Glucose (R13051, EC 3.2.1.21). Catalysed by beta-glucosidase: ACWT_1289, ACWT_2301, ACWT_2606, ACWT_6295; beta-glucosidase: ACWT_0418, ACWT_5539, ACWT_6549, ACWT_7810.
* Genistin => Genistein. Genistin + H2O <=> Genistein + beta-D-Glucose (R13052, EC 3.2.1.21). Catalysed by beta-glucosidase: ACWT_1289, ACWT_2301, ACWT_2606, ACWT_6295; beta-glucosidase: ACWT_0418, ACWT_5539, ACWT_6549, ACWT_7810.
* Rutin => Isoquercitrin. Rutin + H2O <=> Isoquercitrin + beta-L-Rhamnose (R13063, EC 3.2.1.40). Catalysed by alpha-L-rhamnosidase: ACWT_2814.
* Isoquercitrin => Quercetin. Isoquercitrin + H2O <=> Quercetin + beta-D-Glucose (R13065, EC 3.2.1.21). Catalysed by beta-glucosidase: ACWT_1289, ACWT_2301, ACWT_2606, ACWT_6295; beta-glucosidase: ACWT_0418, ACWT_5539, ACWT_6549, ACWT_7810.
* Naringin => Naringenin 7-O-beta-D-glucoside. Naringin + H2O <=> Naringenin 7-O-beta-D-glucoside + beta-L-Rhamnose (R13064, EC 3.2.1.40). Catalysed by alpha-L-rhamnosidase: ACWT_2814.
* Naringenin 7-O-beta-D-glucoside => Naringenin. Naringenin 7-O-beta-D-glucoside + H2O <=> Naringenin + beta-D-Glucose (R13081, EC 3.2.1.21). Catalysed by beta-glucosidase: ACWT_1289, ACWT_2301, ACWT_2606, ACWT_6295; beta-glucosidase: ACWT_0418, ACWT_5539, ACWT_6549, ACWT_7810.
